KBase model GCF_000012225.1: Purine metabolism
Organism: Aster yellows witches'-broom phytoplasma AYWB
22 reactions and 5 genes.
The model file names no subsystems; reactions are grouped by the subsystem or pathway that their identifiers have in BiGG, VMH, KEGG or MetaCyc, so a group may be only a fragment of its pathway.

reaction | equation | compartment | EC | gene rule | PMID
ATP:AMP phosphotransferase | ATP + AMP + H+ <-> 2 ADP | cytosol | 2.7.4.3 | AYWB_RS02455 | -
rxn04457 | 5-Hydroxy-2-oxo-4-ureido-2,5-dihydro-1H-imidazole-5-carboxylate -> CO2 + (R)-Allantoin | cytosol | - | - | -
ATP:(d)GMP phosphotransferase | ATP + H+ + dGMP <-> ADP + dGDP | cytosol | 2.7.4.12, 2.7.4.8 | AYWB_RS03200 | -
2'-Deoxyadenosine 5'-diphosphate:oxidized-thioredoxin 2'-oxidoreductase | ADP + trdrd -> H2O + dADP + trdox | cytosol | 1.17.4.1 | AYWB_RS00125 and AYWB_RS00120 | -
ATP:dAMP phosphotransferase | ATP + H+ + dAMP <-> ADP + dADP | cytosol | 2.7.4.11, 2.7.4.3 | AYWB_RS02455 | -
ATP:GTP 3'-diphosphotransferase | ATP + GTP <-> AMP + 2 H+ + Guanosine 5'-triphosphate,3'-diphosphate | cytosol | 2.7.6.5 | AYWB_RS02935 | -
2'-Deoxyguanosine 5'-diphosphate:oxidized-thioredoxin 2'-oxidoreductase | GDP + trdrd -> H2O + dGDP + trdox | cytosol | 1.17.4.1 | AYWB_RS00125 and AYWB_RS00120 | -
ATP:GMP phosphotransferase | ATP + H+ + GMP <-> ADP + GDP | cytosol | 2.7.4.8 | AYWB_RS03200 | -
(S)-ureidoglycolate amidohydrolase (decarboxylating) | CO2 + 2 NH3 + Glyoxalate -> H2O + 2 H+ + Ureidoglycolate | cytosol | 3.5.1.116, 3.5.3.19 | - | -
ADP-ribose ribophosphohydrolase | AMP + 2 H+ + ribose-5-phosphate -> H2O + ADPribose | cytosol | 3.6.1.-, 3.6.1.13, 3.6.1.21 | - | -
xanthine:NAD+ oxidoreductase | NADH + H+ + Urate -> H2O + NAD + XAN | cytosol | 1.1.1.204, 1.17.1.4 | - | -
Guanine aminohydrolase | NH3 + XAN -> H2O + H+ + Guanine | cytosol | 3.5.4.3 | - | -
Deoxyguanosine:orthophosphate ribosyltransferase | Guanine + deoxyribose-1-phosphate -> Phosphate + Deoxyguanosine | cytosol | 2.4.2.1, 2.4.2.4 | - | -
hypoxanthine:NAD+ oxidoreductase | NADH + H+ + XAN -> H2O + NAD + HYXN | cytosol | 1.17.1.4 | - | -
5'-Inosinate phosphoribohydrolase | ribose-5-phosphate + HYXN -> H2O + IMP | cytosol | 3.2.2.12 | - | -
AMP aminohydrolase | NH3 + IMP -> H2O + AMP + H+ | cytosol | 3.5.4.17, 3.5.4.6 | - | -
Xanthosine ribohydrolase | D-Ribose + XAN -> H2O + Xanthosine | cytosol | 3.2.2.1, 3.2.2.8 | - | -
Ribose-5-phosphate:ammonia ligase (ADP-forming) | ATP + NH3 + ribose-5-phosphate -> ADP + Phosphate + H+ + 5-Phosphoribosylamine | cytosol | 6.3.4.7 | - | -
5-Phospho-D-ribosylamine:glycine ligase (ADP-forming) | ATP + Glycine + 5-Phosphoribosylamine -> ADP + Phosphate + H+ + GAR | cytosol | 6.3.4.13 | - | -
10-Formyltetrahydrofolate:5'-phosphoribosylglycinamide formyltransferase | 10-Formyltetrahydrofolate + GAR -> H+ + Tetrahydrofolate + N-Formyl-GAR | cytosol | 2.1.2.2 | - | -
5'-Phosphoribosylformylglycinamide:L-glutamine amido-ligase (ADP-forming) | H2O + ATP + L-Glutamine + N-Formyl-GAR -> ADP + Phosphate + L-Glutamate + H+ + 5'-Phosphoribosylformylglycinamidine | cytosol | 6.3.5.3 | - | -
2-(Formamido)-N1-(5-phosphoribosyl)acetamidine cyclo-ligase (ADP-forming) | ATP + 5'-Phosphoribosylformylglycinamidine -> ADP + Phosphate + H+ + AIR | cytosol | 6.3.3.1 | - | -